L-proline biosynthesis in Pyxidicoccus fallax

Class: Amino-acid biosynthesis. Proteins placed by automatic annotation (unreviewed entries).

Sub-pathway: L-glutamate 5-semialdehyde from L-glutamate
Step 1 of 2: glutamate 5-kinase (EC 2.7.2.11). Genes: proB (HG543_22180, A0A848LIK6)
  L-glutamate + ATP = L-glutamyl 5-phosphate + ADP [RHEA:14877]

Sub-pathway: L-proline from L-glutamate 5-semialdehyde
Step 1 of 1: pyrroline-5-carboxylate reductase (EC 1.5.1.2). Genes: proC (HG543_27190, A0A848LLG9)
  L-proline + NAD(+) = (S)-1-pyrroline-5-carboxylate + NADH + 2 H(+) [RHEA:14105]
  L-proline + NADP(+) = (S)-1-pyrroline-5-carboxylate + NADPH + 2 H(+) [RHEA:14109]
